RNA polymerase in Richelia sinica FACHB-800 FACHB 800

Genome GCF_019056575.1 (Cyanobacteriota); 8 of 16 orthologous groups present.

- RpoA, DNA-directed RNA polymerase, alpha subunit/40 kD subunit (COG0202): B6N60_RS17250 (WP_190603223.1, 315 aa)
- RpoB, DNA-directed RNA polymerase, beta subunit/140 kD subunit (COG0085): B6N60_RS14275 (WP_190601331.1, 1118 aa)
- RpoC, DNA-directed RNA polymerase, beta' subunit/160 kD subunit (COG0086): B6N60_RS14265 (WP_190601329.1, 1354 aa), B6N60_RS14270 (WP_190601330.1, 625 aa)
- RpoD, DNA-directed RNA polymerase, sigma subunit (sigma70/sigma32) (COG0568): B6N60_RS01515 (WP_190606067.1, 389 aa), B6N60_RS02880 (WP_190601126.1, 391 aa), B6N60_RS07910 (WP_190607933.1, 318 aa), B6N60_RS15360 (WP_190601531.1, 327 aa), B6N60_RS18600 (WP_190603940.1, 417 aa)
- RpoE, DNA-directed RNA polymerase specialized sigma subunit, sigma24 family (COG1595): B6N60_RS04300 (WP_190604226.1, 218 aa), B6N60_RS09640 (WP_244997493.1, 196 aa), B6N60_RS23835 (WP_190605380.1, 249 aa)
- RpoZ, DNA-directed RNA polymerase, subunit K/omega (COG1758): B6N60_RS15095 (WP_190601480.1, 78 aa)
- FliA, DNA-directed RNA polymerase specialized sigma subunit (COG1191): B6N60_RS09460 (WP_190607477.1, 387 aa), B6N60_RS12025 (WP_190606156.1, 258 aa)
- RPC10, DNA-directed RNA polymerase, subunit RPC12/RpoP, contains C4-type Zn-finger (COG1996): B6N60_RS11735 (WP_190606883.1, 371 aa)
Not found in this genome: RpoE (COG3343), RpoEps (COG5503), RpoF (COG1460), RpoN (COG1508), RPB5 (COG2012), RPB7 (COG1095), RPB9 (COG1594), RPB11 (COG1761)
